Glutathione metabolism in Tunturiibacter empetritectus

Class: Sulfur metabolism. Proteins placed by automatic annotation (unreviewed entries).

Member: glutathione gamma-glutamate hydrolase (EC 3.4.19.13); gamma-glutamyltransferase (EC 2.3.2.2). Genes: HDF08_003806 (A0A852VIY9)
  glutathione + H2O = L-cysteinylglycine + L-glutamate [RHEA:28807]
  an N-terminal (5-L-glutamyl)-[peptide] + an alpha-amino acid = 5-L-glutamyl amino acid + an N-terminal L-alpha-aminoacyl-[peptide] [RHEA:23904]
  an S-substituted glutathione + H2O = an S-substituted L-cysteinylglycine + L-glutamate [RHEA:59468]
